Organism: Candidatus Ruthia magnifica Cm Calyptogena magnifica, genome GCF_000015105.1 (Gammaproteobacteria); 17 of 23 orthologous groups of one pathway present.

- AroG1, 3-deoxy-D-arabino-heptulosonate 7-phosphate (DAHP) synthase (COG0722; EC 2.5.1.54): RMAG_RS01560 (WP_011737708.1, 364 aa)
- AroB, 3-dehydroquinate synthetase (COG0337; EC 4.2.3.4): RMAG_RS01755 (WP_011737742.1, 359 aa)
- AroQ, 3-dehydroquinate dehydratase (COG0757; EC 4.2.1.10): RMAG_RS05290 (WP_011738387.1, 149 aa)
- AroE, Shikimate 5-dehydrogenase (COG0169; EC 1.1.1.25): RMAG_RS02190 (WP_011737819.1, 267 aa)
- AroK, Shikimate kinase (COG0703; EC 2.7.1.71): RMAG_RS02915 (WP_011737959.1, 173 aa)
- AroA, 5-enolpyruvylshikimate-3-phosphate synthase (COG0128; EC 2.5.1.19): RMAG_RS06020 (WP_011737997.1, 435 aa)
- AroC, Chorismate synthase (COG0082; EC 4.2.3.5): RMAG_RS02160 (WP_011737815.1, 365 aa)
- PheA, Chorismate mutase (COG1605; EC 5.4.99.5): RMAG_RS03130 (WP_011738000.1, 359 aa)
- PheA2, Prephenate dehydratase (COG0077; EC 4.2.1.51): RMAG_RS03130 (WP_011738000.1, 359 aa)
- TyrA, Prephenate dehydrogenase (COG0287; EC 1.3.1.12): RMAG_RS06025 (WP_011737998.1, 284 aa)
- TrpE, Anthranilate/para-aminobenzoate synthases component I (COG0147): RMAG_RS02595 (WP_011737897.1, 429 aa), RMAG_RS03985 (WP_011738155.1, 484 aa)
- PabA, Anthranilate/para-aminobenzoate synthase component II (glutamine amidotransferase) (COG0512): RMAG_RS04625 (WP_011738269.1, 195 aa)
- TrpD, Anthranilate phosphoribosyltransferase glycosyltransferase domain (COG0547; EC 2.4.2.18): RMAG_RS00610 (WP_011737534.1, 339 aa), RMAG_RS03385 (WP_011738043.1, 354 aa)
- TrpF, Phosphoribosylanthranilate isomerase (COG0135; EC 5.3.1.24): RMAG_RS05160 (WP_011738362.1, 202 aa)
- TrpC, Indole-3-glycerol phosphate synthase (COG0134; EC 4.1.1.48): RMAG_RS04125 (WP_011738174.1, 265 aa)
- TrpA, Tryptophan synthase alpha chain (COG0159; EC 4.2.1.20): RMAG_RS05125 (WP_011738355.1, 265 aa)
- TrpB, Tryptophan synthase beta chain (COG0133; EC 4.2.1.20): RMAG_RS05155 (WP_011738361.1, 401 aa)
Not found in this genome: AroGA (COG2876), AroG2 (COG3200), AroD (COG0710), AroK2 (COG1685), AroH (COG4401), TrpB2 (COG1350)

Pathway or system: Aromatic amino acid biosynthesis.
